Transport, extracellular in Coprococcus comes ERR1022382 (part 1 of 2)
Subsystem of AGORA2 Coprococcus comes ERR1022382, a genome-scale metabolic model of Coprococcus comes ERR1022382, version 2.01. It holds 133 reactions and 107 genes.

reaction | equation | compartment | EC | gene rule | PMID
4ABZt2: 4-aminobenzoic acid transport via proton symport | 4-Aminobenzoate [extracellular space] + proton [extracellular space] -> 4-Aminobenzoate [cytosol] + proton [cytosol] | several | - | - | -
4HPRO_LTt: trans-4-hydroxy-L-proline transport | trans-4-hydroxy-L-proline [extracellular space] + proton [extracellular space] <-> trans-4-hydroxy-L-proline [cytosol] + proton [cytosol] | several | - | - | -
ACGApts: N-Acetyl-D-glucosamine transport via PEP:Pyr PTS | N-acetyl-D-glucosamine [extracellular space] + Phosphoenolpyruvate [cytosol] -> N-acetyl-D-glucosamine 6-phosphate(2-) [cytosol] + Pyruvate [cytosol] | several | 2.7.1.69 | (ERR1022382.contigs.RAST.CDS.38 or ERR1022382.contigs.RAST.CDS.24) and unknown gene and ERR1022382.contigs.RAST.CDS.2942 and ERR1022382.contigs.RAST.CDS.2942 | -
ACtr: acetate transporter | Acetate [extracellular space] <-> Acetate [cytosol] | several | - | - | -
ADEt2: adenine transport in via proton symport | Adenine [extracellular space] + proton [extracellular space] -> Adenine [cytosol] + proton [cytosol] | several | - | - | -
ADOCBLabc: Adenosylcobalamin transport via ABC system | Adenosylcobalamin [extracellular space] + ATP [cytosol] + Water [cytosol] -> Adenosylcobalamin [cytosol] + ADP [cytosol] + proton [cytosol] + hydrogenphosphate [cytosol] | several | - | ERR1022382.contigs.RAST.CDS.1845 and (ERR1022382.contigs.RAST.CDS.1847 or ERR1022382.contigs.RAST.CDS.1848) and ERR1022382.contigs.RAST.CDS.1846 | -
ALAASPabc: L-alanyl-L-aspartate transport via ABC system | L-alanyl-L-aspartate [extracellular space] + ATP [cytosol] + Water [cytosol] -> ADP [cytosol] + L-alanyl-L-aspartate [cytosol] + proton [cytosol] + hydrogenphosphate [cytosol] | several | - | (ERR1022382.contigs.RAST.CDS.763 or ERR1022382.contigs.RAST.CDS.3227 or ERR1022382.contigs.RAST.CDS.1814 or ERR1022382.contigs.RAST.CDS.1342) or (ERR1022382.contigs.RAST.CDS.1344 or ERR1022382.contigs.RAST.CDS.3229 or ERR1022382.contigs.RAST.CDS.761 or ERR1022382.contigs.RAST.CDS.1812) or (ERR1022382.contigs.RAST.CDS.3228 or ERR1022382.contigs.RAST.CDS.762 or ERR1022382.contigs.RAST.CDS.1343 or ERR1022382.contigs.RAST.CDS.1813) or (ERR1022382.contigs.RAST.CDS.1810 or ERR1022382.contigs.RAST.CDS.1346 or ERR1022382.contigs.RAST.CDS.3231 or ERR1022382.contigs.RAST.CDS.1468 or ERR1022382.contigs.RAST.CDS.764) | -
ALAGLNabc: L-alanyl-L-glutamine transport via ABC system | L-alanyl-L-glutamine [extracellular space] + ATP [cytosol] + Water [cytosol] -> ADP [cytosol] + L-alanyl-L-glutamine [cytosol] + proton [cytosol] + hydrogenphosphate [cytosol] | several | - | (ERR1022382.contigs.RAST.CDS.763 or ERR1022382.contigs.RAST.CDS.1342 or ERR1022382.contigs.RAST.CDS.1814 or ERR1022382.contigs.RAST.CDS.3227) or (ERR1022382.contigs.RAST.CDS.1812 or ERR1022382.contigs.RAST.CDS.761 or ERR1022382.contigs.RAST.CDS.1344 or ERR1022382.contigs.RAST.CDS.3229) or (ERR1022382.contigs.RAST.CDS.3228 or ERR1022382.contigs.RAST.CDS.762 or ERR1022382.contigs.RAST.CDS.1813 or ERR1022382.contigs.RAST.CDS.1343) or (ERR1022382.contigs.RAST.CDS.1810 or ERR1022382.contigs.RAST.CDS.1346 or ERR1022382.contigs.RAST.CDS.3231 or ERR1022382.contigs.RAST.CDS.1468 or ERR1022382.contigs.RAST.CDS.764) | -
ALAGLUabc: L-alanyl-L-glutamate transport via ABC system | L-alanyl-L-glutamate [extracellular space] + ATP [cytosol] + Water [cytosol] -> ADP [cytosol] + L-alanyl-L-glutamate [cytosol] + proton [cytosol] + hydrogenphosphate [cytosol] | several | - | (ERR1022382.contigs.RAST.CDS.1342 or ERR1022382.contigs.RAST.CDS.1814 or ERR1022382.contigs.RAST.CDS.3227 or ERR1022382.contigs.RAST.CDS.763) or (ERR1022382.contigs.RAST.CDS.3229 or ERR1022382.contigs.RAST.CDS.1344 or ERR1022382.contigs.RAST.CDS.1812 or ERR1022382.contigs.RAST.CDS.761) or (ERR1022382.contigs.RAST.CDS.762 or ERR1022382.contigs.RAST.CDS.3228 or ERR1022382.contigs.RAST.CDS.1343 or ERR1022382.contigs.RAST.CDS.1813) or (ERR1022382.contigs.RAST.CDS.1810 or ERR1022382.contigs.RAST.CDS.764 or ERR1022382.contigs.RAST.CDS.1346 or ERR1022382.contigs.RAST.CDS.1468 or ERR1022382.contigs.RAST.CDS.3231) | -
ALAGLYabc: L-alanylglycine transport via ABC system | L-alanylglycine [extracellular space] + ATP [cytosol] + Water [cytosol] -> ADP [cytosol] + L-alanylglycine [cytosol] + proton [cytosol] + hydrogenphosphate [cytosol] | several | - | (ERR1022382.contigs.RAST.CDS.1342 or ERR1022382.contigs.RAST.CDS.3227 or ERR1022382.contigs.RAST.CDS.1814 or ERR1022382.contigs.RAST.CDS.763) or (ERR1022382.contigs.RAST.CDS.1812 or ERR1022382.contigs.RAST.CDS.761 or ERR1022382.contigs.RAST.CDS.3229 or ERR1022382.contigs.RAST.CDS.1344) or (ERR1022382.contigs.RAST.CDS.762 or ERR1022382.contigs.RAST.CDS.3228 or ERR1022382.contigs.RAST.CDS.1813 or ERR1022382.contigs.RAST.CDS.1343) or (ERR1022382.contigs.RAST.CDS.1810 or ERR1022382.contigs.RAST.CDS.764 or ERR1022382.contigs.RAST.CDS.1346 or ERR1022382.contigs.RAST.CDS.1468 or ERR1022382.contigs.RAST.CDS.3231) | -
ALAHISabc: L-alanyl-L-histidine transport via ABC system | L-alanyl-L-histidine [extracellular space] + ATP [cytosol] + Water [cytosol] -> ADP [cytosol] + L-alanyl-L-histidine [cytosol] + proton [cytosol] + hydrogenphosphate [cytosol] | several | - | (ERR1022382.contigs.RAST.CDS.763 or ERR1022382.contigs.RAST.CDS.3227 or ERR1022382.contigs.RAST.CDS.1814 or ERR1022382.contigs.RAST.CDS.1342) or (ERR1022382.contigs.RAST.CDS.3229 or ERR1022382.contigs.RAST.CDS.1344 or ERR1022382.contigs.RAST.CDS.761 or ERR1022382.contigs.RAST.CDS.1812) or (ERR1022382.contigs.RAST.CDS.762 or ERR1022382.contigs.RAST.CDS.3228 or ERR1022382.contigs.RAST.CDS.1343 or ERR1022382.contigs.RAST.CDS.1813) or (ERR1022382.contigs.RAST.CDS.1810 or ERR1022382.contigs.RAST.CDS.764 or ERR1022382.contigs.RAST.CDS.1468 or ERR1022382.contigs.RAST.CDS.3231 or ERR1022382.contigs.RAST.CDS.1346) | -
ALALEUabc: L-alanyl-L-leucine transport via ABC system | L-alanyl-L-leucine [extracellular space] + ATP [cytosol] + Water [cytosol] -> ADP [cytosol] + L-alanyl-L-leucine [cytosol] + proton [cytosol] + hydrogenphosphate [cytosol] | several | - | (ERR1022382.contigs.RAST.CDS.763 or ERR1022382.contigs.RAST.CDS.1814 or ERR1022382.contigs.RAST.CDS.3227 or ERR1022382.contigs.RAST.CDS.1342) or (ERR1022382.contigs.RAST.CDS.1812 or ERR1022382.contigs.RAST.CDS.761 or ERR1022382.contigs.RAST.CDS.1344 or ERR1022382.contigs.RAST.CDS.3229) or (ERR1022382.contigs.RAST.CDS.762 or ERR1022382.contigs.RAST.CDS.3228 or ERR1022382.contigs.RAST.CDS.1813 or ERR1022382.contigs.RAST.CDS.1343) or (ERR1022382.contigs.RAST.CDS.764 or ERR1022382.contigs.RAST.CDS.1468 or ERR1022382.contigs.RAST.CDS.3231 or ERR1022382.contigs.RAST.CDS.1346 or ERR1022382.contigs.RAST.CDS.1810) | -
ALATHRabc: L-alanyl-L-threonine transport via ABC system | L-alanyl-L-threonine [extracellular space] + ATP [cytosol] + Water [cytosol] -> ADP [cytosol] + L-alanyl-L-threonine [cytosol] + proton [cytosol] + hydrogenphosphate [cytosol] | several | - | (ERR1022382.contigs.RAST.CDS.763 or ERR1022382.contigs.RAST.CDS.1342 or ERR1022382.contigs.RAST.CDS.3227 or ERR1022382.contigs.RAST.CDS.1814) or (ERR1022382.contigs.RAST.CDS.3229 or ERR1022382.contigs.RAST.CDS.1344 or ERR1022382.contigs.RAST.CDS.761 or ERR1022382.contigs.RAST.CDS.1812) or (ERR1022382.contigs.RAST.CDS.3228 or ERR1022382.contigs.RAST.CDS.762 or ERR1022382.contigs.RAST.CDS.1343 or ERR1022382.contigs.RAST.CDS.1813) or (ERR1022382.contigs.RAST.CDS.764 or ERR1022382.contigs.RAST.CDS.3231 or ERR1022382.contigs.RAST.CDS.1468 or ERR1022382.contigs.RAST.CDS.1346 or ERR1022382.contigs.RAST.CDS.1810) | -
ALAt4r: Alanine-Sodium symporter | L-alanine [extracellular space] + Sodium [extracellular space] <-> L-alanine [cytosol] + Sodium [cytosol] | several | - | ERR1022382.contigs.RAST.CDS.2499 or ERR1022382.contigs.RAST.CDS.1419 | -
ARBTpts: arbutin transport via PEP:Pyr PTS | Arbutin [extracellular space] + Phosphoenolpyruvate [cytosol] -> Arbutin 6-phosphate [cytosol] + Pyruvate [cytosol] | several | - | (ERR1022382.contigs.RAST.CDS.24 or ERR1022382.contigs.RAST.CDS.38) and unknown genes | -
ARBabc: L-arabinose transport via ABC system | L-arabinose [extracellular space] + ATP [cytosol] + Water [cytosol] -> ADP [cytosol] + L-arabinose [cytosol] + proton [cytosol] + hydrogenphosphate [cytosol] | several | 3.6.3.17 | ((ERR1022382.contigs.RAST.CDS.1420 or ERR1022382.contigs.RAST.CDS.1612) and (ERR1022382.contigs.RAST.CDS.1421 or ERR1022382.contigs.RAST.CDS.1613) and (ERR1022382.contigs.RAST.CDS.1422 or ERR1022382.contigs.RAST.CDS.1614)) or ERR1022382.contigs.RAST.CDS.416 or ERR1022382.contigs.RAST.CDS.314 or ERR1022382.contigs.RAST.CDS.313 or ERR1022382.contigs.RAST.CDS.312 | -
ASPt2r: L-aspartate reversible transport via proton symport | L-aspartate [extracellular space] + proton [extracellular space] <-> L-aspartate [cytosol] + proton [cytosol] | several | - | - | -
BTNabc: Biotin transport via ABC system | ATP [cytosol] + Biotin [extracellular space] + Water [cytosol] -> ADP [cytosol] + Biotin [cytosol] + proton [cytosol] + hydrogenphosphate [cytosol] | several | - | ERR1022382.contigs.RAST.CDS.5 | -
BUTSO3abc: butanesulfonate transport via ABC system | ATP [cytosol] + butanesulfonate [extracellular space] + Water [cytosol] -> ADP [cytosol] + butanesulfonate [cytosol] + proton [cytosol] + hydrogenphosphate [cytosol] | several | - | ERR1022382.contigs.RAST.CDS.3002 and unknown genes | -
BUTt2r: Butyrate Transport via Proton Symport, Reversible | Butyrate [extracellular space] + proton [extracellular space] <-> Butyrate [cytosol] + proton [cytosol] | several | - | - | -
CAt4i: Calcium transport via proton antiport, irreversible | calcium(2+) [extracellular space] + proton [cytosol] -> calcium(2+) [cytosol] + proton [extracellular space] | several | - | - | -
CBL1abc: Cob(1)alamin transport via ABC system | ATP [cytosol] + Cob(I)alamin [extracellular space] + Water [cytosol] -> ADP [cytosol] + Cob(I)alamin [cytosol] + proton [cytosol] + hydrogenphosphate [cytosol] | several | 3.6.3.33 | (ERR1022382.contigs.RAST.CDS.1847 or ERR1022382.contigs.RAST.CDS.1848) and ERR1022382.contigs.RAST.CDS.1845 and ERR1022382.contigs.RAST.CDS.1846 and unknown gene | -
CBL2abc: Cob(II)alamin transport via ABC system | ATP [cytosol] + Cob(II)alamin [extracellular space] + Water [cytosol] -> ADP [cytosol] + Cob(II)alamin [cytosol] + proton [cytosol] + hydrogenphosphate [cytosol] | several | - | ERR1022382.contigs.RAST.CDS.1845 and (ERR1022382.contigs.RAST.CDS.1848 or ERR1022382.contigs.RAST.CDS.1847) and ERR1022382.contigs.RAST.CDS.1846 | -
CD2abc1: cadmium transport out via ABC system | ATP [cytosol] + Cadmium [cytosol] + Water [cytosol] -> ADP [cytosol] + Cadmium [extracellular space] + proton [cytosol] + hydrogenphosphate [cytosol] | several | 3.6.3.3, 3.6.3.46 | ERR1022382.contigs.RAST.CDS.788 or ERR1022382.contigs.RAST.CDS.803 or ERR1022382.contigs.RAST.CDS.1389 | -
CGLYabc: L-cysteinylglycine transport via ABC system | ATP [cytosol] + L-cysteinylglycine [extracellular space] + Water [cytosol] -> ADP [cytosol] + L-cysteinylglycine [cytosol] + proton [cytosol] + hydrogenphosphate [cytosol] | several | - | (ERR1022382.contigs.RAST.CDS.763 or ERR1022382.contigs.RAST.CDS.3227 or ERR1022382.contigs.RAST.CDS.1814 or ERR1022382.contigs.RAST.CDS.1342) or (ERR1022382.contigs.RAST.CDS.1812 or ERR1022382.contigs.RAST.CDS.761 or ERR1022382.contigs.RAST.CDS.1344 or ERR1022382.contigs.RAST.CDS.3229) or (ERR1022382.contigs.RAST.CDS.3228 or ERR1022382.contigs.RAST.CDS.762 or ERR1022382.contigs.RAST.CDS.1343 or ERR1022382.contigs.RAST.CDS.1813) or (ERR1022382.contigs.RAST.CDS.764 or ERR1022382.contigs.RAST.CDS.3231 or ERR1022382.contigs.RAST.CDS.1468 or ERR1022382.contigs.RAST.CDS.1346 or ERR1022382.contigs.RAST.CDS.1810) | -
CO2t: CO2 Transporter via Diffusion | Carbon dioxide [extracellular space] <-> Carbon dioxide [cytosol] | several | - | - | -
COBALTt5: cobalt transport in/out via permease (no H+) | Co2+ [cytosol] <-> Co2+ [extracellular space] | several | - | - | -
CRO4t3: chromate transport out via proton antiport | chromate [cytosol] + proton [extracellular space] <-> chromate [extracellular space] + proton [cytosol] | several | - | ERR1022382.contigs.RAST.CDS.3162 or ERR1022382.contigs.RAST.CDS.2230 | -
CSNt2: cytosine transport in via proton symport | cytosine [extracellular space] + proton [extracellular space] -> cytosine [cytosol] + proton [cytosol] | several | - | ERR1022382.contigs.RAST.CDS.3256 and unknown gene | -
CYSt2r: L-cysteine reversible transport via proton symport | L-cysteine [extracellular space] + proton [extracellular space] <-> L-cysteine [cytosol] + proton [cytosol] | several | - | - | -
DAPabc: M-diaminopimelic acid ABC transport | meso-2,6-Diaminoheptanedioate [extracellular space] + ATP [cytosol] + Water [cytosol] -> meso-2,6-Diaminoheptanedioate [cytosol] + ADP [cytosol] + proton [cytosol] + hydrogenphosphate [cytosol] | several | - | - | -
DDGLCNt2r: 2-dehydro-3-deoxy-D-gluconate transport via proton symport, reversible | 2-Dehydro-3-deoxy-D-gluconate [extracellular space] + proton [extracellular space] <-> 2-Dehydro-3-deoxy-D-gluconate [cytosol] + proton [cytosol] | several | - | ERR1022382.contigs.RAST.CDS.1532 | -
DEXTRINabc: Dextrin uptake via ABC transporter | ATP [cytosol] + Dextrin [extracellular space] + Water [cytosol] -> ADP [cytosol] + Dextrin [cytosol] + proton [cytosol] + hydrogenphosphate [cytosol] | several | - | - | -
DRIBabc: Deoxyribose transport via ABC system | ATP [cytosol] + 2-deoxy-D-ribose [extracellular space] + Water [cytosol] -> ADP [cytosol] + 2-deoxy-D-ribose [cytosol] + proton [cytosol] + hydrogenphosphate [cytosol] | several | - | (ERR1022382.contigs.RAST.CDS.1487 or ERR1022382.contigs.RAST.CDS.2458) and (ERR1022382.contigs.RAST.CDS.1520 or ERR1022382.contigs.RAST.CDS.1522 or ERR1022382.contigs.RAST.CDS.1069) and unknown genes | -
D_LACt2: D-Lactate Transport via Proton Symport | proton [extracellular space] + D-lactate [extracellular space] <-> proton [cytosol] + D-lactate [cytosol] | several | - | - | -
ETHSO3abc: ethanesulfonate transport via ABC system | ATP [cytosol] + ethanesulfonate [extracellular space] + Water [cytosol] -> ADP [cytosol] + ethanesulfonate [cytosol] + proton [cytosol] + hydrogenphosphate [cytosol] | several | - | unknown gene and ERR1022382.contigs.RAST.CDS.3002 and unknown gene | -
FE2abc: iron (II) transport via ABC system | ATP [cytosol] + Fe2+ [extracellular space] + Water [cytosol] -> ADP [cytosol] + Fe2+ [cytosol] + proton [cytosol] + hydrogenphosphate [cytosol] | several | - | ERR1022382.contigs.RAST.CDS.1169 or ERR1022382.contigs.RAST.CDS.794 | -
FE3abc: iron (III) transport via ABC system | ATP [cytosol] + Fe3+ [extracellular space] + Water [cytosol] -> ADP [cytosol] + Fe3+ [cytosol] + proton [cytosol] + hydrogenphosphate [cytosol] | several | 3.6.3.30 | - | -
FOLt: Folate Transport via Proton Symport | Folate [extracellular space] + proton [extracellular space] <-> Folate [cytosol] + proton [cytosol] | several | - | - | -
FORt: formate transport via diffusion | Formate [extracellular space] <-> Formate [cytosol] | several | - | - | -
FRUpts: D-fructose transport via PEP:Pyr PTS | D-Fructose [extracellular space] + Phosphoenolpyruvate [cytosol] -> D-Fructose 1-phosphate [cytosol] + Pyruvate [cytosol] | several | - | unknown gene and ERR1022382.contigs.RAST.CDS.296 and (ERR1022382.contigs.RAST.CDS.24 or ERR1022382.contigs.RAST.CDS.38) and ERR1022382.contigs.RAST.CDS.296 and ERR1022382.contigs.RAST.CDS.296 | -
FRUt1r: Transport of D-Fructose via Uniport | D-Fructose [extracellular space] <-> D-Fructose [cytosol] | several | - | - | -
GALTpts: Galactitol transport via PEP:Pyr PTS | galactitol [extracellular space] + Phosphoenolpyruvate [cytosol] -> Galactitol 1-phosphate [cytosol] + Pyruvate [cytosol] | several | - | (ERR1022382.contigs.RAST.CDS.38 or ERR1022382.contigs.RAST.CDS.24) and unknown genes | -
GALabc: D-galactose transport via ABC system | ATP [cytosol] + D-Galactose [extracellular space] + Water [cytosol] -> ADP [cytosol] + D-Galactose [cytosol] + proton [cytosol] + hydrogenphosphate [cytosol] | several | 3.6.3.17 | (ERR1022382.contigs.RAST.CDS.872 or ERR1022382.contigs.RAST.CDS.1521) and ERR1022382.contigs.RAST.CDS.871 and ERR1022382.contigs.RAST.CDS.873 | -
GAMpts: D-glucosamine transport via PEP:Pyr PTS | D-Glucosamine [extracellular space] + Phosphoenolpyruvate [cytosol] -> D-Glucosamine 6-phosphate [cytosol] + Pyruvate [cytosol] | several | - | unknown gene and (ERR1022382.contigs.RAST.CDS.38 or ERR1022382.contigs.RAST.CDS.24) | -
GCALDt: Glycoaldehydye reversible transport | glycolaldehyde [extracellular space] <-> glycolaldehyde [cytosol] | several | - | - | -
GLCabc: D-glucose transport via ABC system | ATP [cytosol] + D-glucose [extracellular space] + Water [cytosol] -> ADP [cytosol] + D-glucose [cytosol] + proton [cytosol] + hydrogenphosphate [cytosol] | several | 3.6.3.17 | ((ERR1022382.contigs.RAST.CDS.1420 or ERR1022382.contigs.RAST.CDS.1612) and (ERR1022382.contigs.RAST.CDS.1614 or ERR1022382.contigs.RAST.CDS.1422) and (ERR1022382.contigs.RAST.CDS.1421 or ERR1022382.contigs.RAST.CDS.1613)) or ERR1022382.contigs.RAST.CDS.416 | -
GLCpts: D-glucose transport via PEP:Pyr PTS | D-glucose [extracellular space] + Phosphoenolpyruvate [cytosol] -> D-Glucose 6-phosphate [cytosol] + Pyruvate [cytosol] | several | - | unknown genes and (ERR1022382.contigs.RAST.CDS.38 or ERR1022382.contigs.RAST.CDS.24) and unknown gene) or (ERR1022382.contigs.RAST.CDS.2439 and ERR1022382.contigs.RAST.CDS.2439) | -
GLNabc: L-glutamine transport via ABC system | ATP [cytosol] + L-glutamine [extracellular space] + Water [cytosol] -> ADP [cytosol] + L-glutamine [cytosol] + proton [cytosol] + hydrogenphosphate [cytosol] | several | 3.6.3.21 | ERR1022382.contigs.RAST.CDS.2435 and ERR1022382.contigs.RAST.CDS.2434 and unknown gene | -
GLUabc: L-glutamate transport via ABC system | ATP [cytosol] + L-glutamate [extracellular space] + Water [cytosol] -> ADP [cytosol] + L-glutamate [cytosol] + proton [cytosol] + hydrogenphosphate [cytosol] | several | 3.6.3.21 | ERR1022382.contigs.RAST.CDS.1050 | -
GLYASNabc: Glycyl-L-asparagine transport via ABC system | ATP [cytosol] + Glycyl-L-asparagine [extracellular space] + Water [cytosol] -> ADP [cytosol] + Glycyl-L-asparagine [cytosol] + proton [cytosol] + hydrogenphosphate [cytosol] | several | - | (ERR1022382.contigs.RAST.CDS.3227 or ERR1022382.contigs.RAST.CDS.1814 or ERR1022382.contigs.RAST.CDS.1342 or ERR1022382.contigs.RAST.CDS.763) or (ERR1022382.contigs.RAST.CDS.761 or ERR1022382.contigs.RAST.CDS.1812 or ERR1022382.contigs.RAST.CDS.1344 or ERR1022382.contigs.RAST.CDS.3229) or (ERR1022382.contigs.RAST.CDS.1813 or ERR1022382.contigs.RAST.CDS.1343 or ERR1022382.contigs.RAST.CDS.3228 or ERR1022382.contigs.RAST.CDS.762) or (ERR1022382.contigs.RAST.CDS.1810 or ERR1022382.contigs.RAST.CDS.3231 or ERR1022382.contigs.RAST.CDS.1468 or ERR1022382.contigs.RAST.CDS.1346 or ERR1022382.contigs.RAST.CDS.764) | -
GLYASPabc: Glycyl-L-aspartate transport via ABC system | ATP [cytosol] + Glycyl-L-aspartate [extracellular space] + Water [cytosol] -> ADP [cytosol] + Glycyl-L-aspartate [cytosol] + proton [cytosol] + hydrogenphosphate [cytosol] | several | - | (ERR1022382.contigs.RAST.CDS.763 or ERR1022382.contigs.RAST.CDS.3227 or ERR1022382.contigs.RAST.CDS.1814 or ERR1022382.contigs.RAST.CDS.1342) or (ERR1022382.contigs.RAST.CDS.1812 or ERR1022382.contigs.RAST.CDS.761 or ERR1022382.contigs.RAST.CDS.1344 or ERR1022382.contigs.RAST.CDS.3229) or (ERR1022382.contigs.RAST.CDS.3228 or ERR1022382.contigs.RAST.CDS.762 or ERR1022382.contigs.RAST.CDS.1343 or ERR1022382.contigs.RAST.CDS.1813) or (ERR1022382.contigs.RAST.CDS.764 or ERR1022382.contigs.RAST.CDS.3231 or ERR1022382.contigs.RAST.CDS.1468 or ERR1022382.contigs.RAST.CDS.1346 or ERR1022382.contigs.RAST.CDS.1810) | -
GLYC3Pabc: sn-Glycerol 3-phosphate transport via ABC system | ATP [cytosol] + Glycerol 3-phosphate [extracellular space] + Water [cytosol] -> ADP [cytosol] + Glycerol 3-phosphate [cytosol] + proton [cytosol] + hydrogenphosphate [cytosol] | several | 3.6.3.20 | (ERR1022382.contigs.RAST.CDS.2953 or ERR1022382.contigs.RAST.CDS.991 or ERR1022382.contigs.RAST.CDS.339) or ERR1022382.contigs.RAST.CDS.2952 or ERR1022382.contigs.RAST.CDS.2951 | -
GLYCYSabc: Gly-Cys ABC transporter | ATP [cytosol] + Gly-Cys [extracellular space] + Water [cytosol] -> ADP [cytosol] + Gly-Cys [cytosol] + proton [cytosol] + hydrogenphosphate [cytosol] | several | - | (ERR1022382.contigs.RAST.CDS.3227 or ERR1022382.contigs.RAST.CDS.1814 or ERR1022382.contigs.RAST.CDS.1342 or ERR1022382.contigs.RAST.CDS.763) or (ERR1022382.contigs.RAST.CDS.1812 or ERR1022382.contigs.RAST.CDS.761 or ERR1022382.contigs.RAST.CDS.3229 or ERR1022382.contigs.RAST.CDS.1344) or (ERR1022382.contigs.RAST.CDS.1813 or ERR1022382.contigs.RAST.CDS.1343 or ERR1022382.contigs.RAST.CDS.762 or ERR1022382.contigs.RAST.CDS.3228) or (ERR1022382.contigs.RAST.CDS.764 or ERR1022382.contigs.RAST.CDS.3231 or ERR1022382.contigs.RAST.CDS.1468 or ERR1022382.contigs.RAST.CDS.1346 or ERR1022382.contigs.RAST.CDS.1810) | -
GLYCt: Glycerol Transport via Channel | Glycerol [cytosol] <-> Glycerol [extracellular space] | several | - | ERR1022382.contigs.RAST.CDS.1481 | -
GLYGLNabc: Glycyl-L-glutamine transport via ABC system | ATP [cytosol] + Glycyl-L-glutamine [extracellular space] + Water [cytosol] -> ADP [cytosol] + Glycyl-L-glutamine [cytosol] + proton [cytosol] + hydrogenphosphate [cytosol] | several | - | (ERR1022382.contigs.RAST.CDS.1814 or ERR1022382.contigs.RAST.CDS.3227 or ERR1022382.contigs.RAST.CDS.1342 or ERR1022382.contigs.RAST.CDS.763) or (ERR1022382.contigs.RAST.CDS.1344 or ERR1022382.contigs.RAST.CDS.3229 or ERR1022382.contigs.RAST.CDS.761 or ERR1022382.contigs.RAST.CDS.1812) or (ERR1022382.contigs.RAST.CDS.3228 or ERR1022382.contigs.RAST.CDS.762 or ERR1022382.contigs.RAST.CDS.1813 or ERR1022382.contigs.RAST.CDS.1343) or (ERR1022382.contigs.RAST.CDS.1810 or ERR1022382.contigs.RAST.CDS.764 or ERR1022382.contigs.RAST.CDS.3231 or ERR1022382.contigs.RAST.CDS.1468 or ERR1022382.contigs.RAST.CDS.1346) | -
GLYGLUabc: Glycyl-L-glutamate transport via ABC system | ATP [cytosol] + Glycyl-L-glutamate [extracellular space] + Water [cytosol] -> ADP [cytosol] + Glycyl-L-glutamate [cytosol] + proton [cytosol] + hydrogenphosphate [cytosol] | several | - | (ERR1022382.contigs.RAST.CDS.1342 or ERR1022382.contigs.RAST.CDS.1814 or ERR1022382.contigs.RAST.CDS.3227 or ERR1022382.contigs.RAST.CDS.763) or (ERR1022382.contigs.RAST.CDS.761 or ERR1022382.contigs.RAST.CDS.1812 or ERR1022382.contigs.RAST.CDS.1344 or ERR1022382.contigs.RAST.CDS.3229) or (ERR1022382.contigs.RAST.CDS.1343 or ERR1022382.contigs.RAST.CDS.1813 or ERR1022382.contigs.RAST.CDS.3228 or ERR1022382.contigs.RAST.CDS.762) or (ERR1022382.contigs.RAST.CDS.1468 or ERR1022382.contigs.RAST.CDS.3231 or ERR1022382.contigs.RAST.CDS.1346 or ERR1022382.contigs.RAST.CDS.764 or ERR1022382.contigs.RAST.CDS.1810) | -
GLYLEUPEPT1tc: Transport of Glycylleucine by the Apical Pept1 Amino Acid Transporters | Glycylleucine [extracellular space] + proton [extracellular space] -> Glycylleucine [cytosol] + proton [cytosol] | several | - | (ERR1022382.contigs.RAST.CDS.1342 or ERR1022382.contigs.RAST.CDS.1814 or ERR1022382.contigs.RAST.CDS.3227 or ERR1022382.contigs.RAST.CDS.763) or (ERR1022382.contigs.RAST.CDS.1344 or ERR1022382.contigs.RAST.CDS.3229 or ERR1022382.contigs.RAST.CDS.1812 or ERR1022382.contigs.RAST.CDS.761) or (ERR1022382.contigs.RAST.CDS.1813 or ERR1022382.contigs.RAST.CDS.1343 or ERR1022382.contigs.RAST.CDS.3228 or ERR1022382.contigs.RAST.CDS.762) or (ERR1022382.contigs.RAST.CDS.1810 or ERR1022382.contigs.RAST.CDS.764 or ERR1022382.contigs.RAST.CDS.3231 or ERR1022382.contigs.RAST.CDS.1468 or ERR1022382.contigs.RAST.CDS.1346) | -